One subsystem of EMBL GEMs Bacillus humi DSM 16318, a genome-scale metabolic model of Bacillus humi DSM 16318: 116 reactions and 144 genes.
The model file names no subsystems; reactions are grouped by the subsystem or pathway that their identifiers have in BiGG, VMH, KEGG or MetaCyc, so a group may be only a fragment of its pathway.

- H+ [extracellular space] + 2 Hydroxymethyl phenol [extracellular space] <=> H+ [cytosol] + 2 Hydroxymethyl phenol [cytosol]. 2  hydroxymethyl phenol transport inout via proton symport, no gene assigned.
- H+ [extracellular space] + 2-Phosphoglycolate [extracellular space] <=> 2-Phosphoglycolate [cytosol] + H+ [cytosol]. 2 Phosphoglycolate transport inout via proton symport, no gene assigned.
- 3'-AMP [extracellular space] + H+ [extracellular space] <=> H+ [cytosol] + 3'-AMP [cytosol]. 3  AMP transport inout via proton symport, no gene assigned.
- 3'-cmp [extracellular space] + H+ [extracellular space] <=> H+ [cytosol] + 3'-cmp [cytosol]. 3  CMP transport in via proton symport, no gene assigned.
- 3'-GMP [extracellular space] + H+ [extracellular space] <=> H+ [cytosol] + 3'-GMP [cytosol]. Guanosine 3  phsophate transport inout via proton symport, no gene assigned.
- 3'-UMP [extracellular space] + H+ [extracellular space] <=> H+ [cytosol] + 3'-UMP [cytosol]. 3  UMP transport in via proton symport, no gene assigned.
- L Arabinitol [extracellular space] <=> L Arabinitol [cytosol]. L arabinitol transport via passive diffusion, no gene assigned.
- Phosphoenolpyruvate [cytosol] + N-Acetyl-D-glucosamine [extracellular space] => N-Acetyl-D-glucosamine 6-phosphate [cytosol] + Pyruvate [cytosol]. N-Acetyl-D-glucosamine transport via PEP:Pyr PTS, encoded by WP_057999929.1.
- ATP [cytosol] + H2O [cytosol] + L-Arabinose [extracellular space] => ADP [cytosol] + L-Arabinose [cytosol] + H+ [cytosol] + Phosphate [cytosol]. L-arabinose transport via ABC system (EC 3.6.3.17), encoded by WP_057997752.1.
- L-Arabinose [extracellular space] + H+ [extracellular space] <=> L-Arabinose [cytosol] + H+ [cytosol]. L-arabinose transport via proton symport, encoded by WP_057998259.1.
- Phosphoenolpyruvate [cytosol] + Arbutin [extracellular space] => Arbutin 6-phosphate [cytosol] + Pyruvate [cytosol]. Arbutin transport via PEPPyr PTS, encoded by WP_057996737.1 and WP_057996738.1 and WP_057997245.1.
- H+ [extracellular space] + R R 2 3 Butanediol [extracellular space] => H+ [cytosol] + R R 2 3 Butanediol [cytosol]. Butanediol transport inout via proton symport, no gene assigned.
- ATP [cytosol] + H2O [cytosol] + Butanesulfonate [extracellular space] => ADP [cytosol] + H+ [cytosol] + Phosphate [cytosol] + Butanesulfonate [cytosol]. Butanesulfonate transport via ABC system, encoded by WP_057998063.1 and WP_057998064.1 and WP_057998065.1.
- ATP [cytosol] + Calcium [cytosol] + H2O [cytosol] => ADP [cytosol] + H+ [cytosol] + Phosphate [cytosol] + Calcium [extracellular space]. Calcium efflux  via ABC system (EC 3.6.3, 3.6.3.8), encoded by WP_057996860.1.
- Calcium [cytosol] + H+ [extracellular space] <=> H+ [cytosol] + Calcium [extracellular space]. Calcium transport inout via proton antiporter, encoded by WP_057998328.1.
- ATP [cytosol] + Cadmium [cytosol] + H2O [cytosol] => ADP [cytosol] + H+ [cytosol] + Phosphate [cytosol] + Cadmium [extracellular space]. Cadmium transport out via ABC system (EC 3.6.3.46), encoded by WP_057998162.1 or WP_057998333.1.
- Cadmium [cytosol] + H+ [extracellular space] + Potassium [extracellular space] => H+ [cytosol] + Potassium [cytosol] + Cadmium [extracellular space]. Cadminum transport out via antiport, encoded by WP_057999152.1.
- Phosphoenolpyruvate [cytosol] + Cellobiose [extracellular space] => Pyruvate [periplasm] + 6pgg c [cytosol]. Cellobiose transport via PEP:Pyr PTS, encoded by WP_057999551.1.
- ATP [cytosol] + H2O [cytosol] + Choline [extracellular space] => ADP [cytosol] + Choline [cytosol] + H+ [cytosol] + Phosphate [cytosol]. Choline transport via ABC system, encoded by WP_057999525.1 and WP_057999526.1.
- ATP [cytosol] + H2O [cytosol] + Co2+ [extracellular space] => ADP [cytosol] + Co2+ [cytosol] + H+ [cytosol] + Phosphate [cytosol]. Cobalt transport via ABC system, encoded by (WP_057996225.1 and WP_057996226.1) or (WP_057999937.1 and WP_057999938.1) or (WP_058000149.1 and WP_058000150.1 and WP_058000151.1).
- ATP [cytosol] + H2O [cytosol] + L-Carnitine [extracellular space] => ADP [cytosol] + L-Carnitine [cytosol] + H+ [cytosol] + Phosphate [cytosol]. L-carnitine transport via ABC system, encoded by WP_057999525.1 and WP_057999526.1.
- Cytosine [extracellular space] + H+ [extracellular space] => Cytosine [cytosol] + H+ [cytosol]. Cytosine transport in via proton symport, encoded by WP_057998037.1.
- ATP [cytosol] + Cu2+ [cytosol] + H2O [cytosol] => ADP [cytosol] + H+ [cytosol] + Phosphate [cytosol] + Cu2+ [extracellular space]. Copper export via ATPase (EC 3.6.3.4), encoded by WP_058000044.1 or WP_058000214.1.
- Cytidine [extracellular space] + H+ [extracellular space] => Cytidine [cytosol] + H+ [cytosol]. Cytidine transport in via proton symport, encoded by WP_057998007.1.
- H+ [extracellular space] + Diacetyl [cytosol] => H+ [cytosol] + Diacetyl [extracellular space]. Diacetyl transport out via proton antiport, no gene assigned.
- D-Alanine [extracellular space] + H+ [extracellular space] <=> D-Alanine [cytosol] + H+ [cytosol]. D-alanine transport via proton symport, encoded by WP_057999621.1.
- Dodecanoate (n-C12:0) [periplasm] + H+ [periplasm] => Dodecanoate (n-C12:0) [cytosol] + H+ [cytosol]. Dodecanoate transport via proton symport, no gene assigned.
- ATP [cytosol] + H2O [cytosol] + Cys-Gly [extracellular space] => ADP [cytosol] + Cys-Gly [cytosol] + H+ [cytosol] + Phosphate [cytosol]. Dipeptide transport via ABC system  cgly, encoded by WP_057996444.1 and WP_057997372.1 and WP_057997373.1 and WP_057997374.1.
- H+ [extracellular space] + D-Serine [extracellular space] <=> H+ [cytosol] + D-Serine [cytosol]. D-serine transport via proton symport, no gene assigned.
- ATP [cytosol] + H2O [cytosol] + Ethanesulfonate [extracellular space] => ADP [cytosol] + H+ [cytosol] + Phosphate [cytosol] + Ethanesulfonate [cytosol]. Ethanesulfonate transport via ABC system, encoded by WP_057998063.1 and WP_057998064.1 and WP_057998065.1.
- ATP [cytosol] + H2O [cytosol] + Fe2+ [extracellular space] => ADP [cytosol] + Fe2+ [cytosol] + H+ [cytosol] + Phosphate [cytosol]. Iron (II) transport via ABC system, encoded by WP_057997968.1 or WP_057998630.1.
- ATP [cytosol] + H2O [cytosol] + 2 Citrate [extracellular space] + Fe3+ [extracellular space] => ADP [cytosol] + 2 Citrate [cytosol] + Fe3+ [cytosol] + H+ [cytosol] + Phosphate [cytosol]. Iron  III  dicitrate transport via ABC system, encoded by WP_057998967.1 and WP_057998968.1 and WP_057998969.1.
- H+ [extracellular space] + Folate [extracellular space] <=> H+ [cytosol] + Folate [cytosol]. Folate transport via proton simport, no gene assigned.
- Formate [extracellular space] + H+ [extracellular space] => Formate [cytosol] + H+ [cytosol]. Formate transport in via proton symport, encoded by WP_057998022.1.
- Phosphoenolpyruvate [cytosol] + D-Fructose [extracellular space] => D-Fructose 1-phosphate [cytosol] + Pyruvate [cytosol]. D-fructose transport via PEP:Pyr PTS, no gene assigned.
- D-Galactonate [extracellular space] + H+ [extracellular space] <=> D-Galactonate [cytosol] + H+ [cytosol]. D-galactonate transport via proton symport, reversible, encoded by WP_057999616.1.
- Phosphoenolpyruvate [cytosol] + Galactitol [extracellular space] => Galactitol 1-phosphate [cytosol] + Pyruvate [cytosol]. Galactitol transport via PEP:Pyr PTS, no gene assigned.
- Phosphoenolpyruvate [cytosol] + D-Glucosamine [extracellular space] => D-Glucosamine 6-phosphate [cytosol] + Pyruvate [cytosol]. D-glucosamine transport via PEP:Pyr PTS, encoded by WP_057996536.1 and WP_057996737.1 and WP_057996738.1.
- ATP [cytosol] + H2O [cytosol] + D-Glucose [extracellular space] => ADP [cytosol] + D-Glucose [cytosol] + H+ [cytosol] + Phosphate [cytosol]. D-glucose transport via ABC system (EC 3.6.3.17), encoded by WP_057998386.1 and WP_057998387.1 and WP_057999531.1.
- H+ [extracellular space] + D Gluconate [extracellular space] => H+ [cytosol] + D Gluconate [cytosol]. D gluconate transport via proton symport, no gene assigned.
- D-Gluconate [extracellular space] + H+ [extracellular space] <=> D-Gluconate [cytosol] + H+ [cytosol]. D-gluconate transport via proton symport, reversible, encoded by WP_057998494.1.
- Phosphoenolpyruvate [cytosol] + D-Glucose [extracellular space] => D-Glucose 6-phosphate [cytosol] + Pyruvate [cytosol]. D-glucose transport via PEP:Pyr PTS, encoded by WP_057996536.1 and WP_057996737.1 and WP_057996738.1.
- D-Glucuronate [extracellular space] + H+ [extracellular space] <=> D-Glucuronate [cytosol] + H+ [cytosol]. D-glucuronate transport via proton symport, reversible, encoded by WP_058000186.1.
- ATP [cytosol] + H2O [cytosol] + L-Glutamine [extracellular space] => ADP [cytosol] + L-Glutamine [cytosol] + H+ [cytosol] + Phosphate [cytosol]. L-glutamine transport via ABC system (EC 3.6.3.21), encoded by (WP_057997241.1 and WP_057998432.1 and WP_057998591.1) or (WP_057998908.1 and WP_057998910.1 and WP_083497368.1) or (WP_057998512.1 and WP_057998513.1 and WP_057998514.1 and WP_083497342.1).
- ATP [cytosol] + H2O [cytosol] + L-Glutamate [extracellular space] => ADP [cytosol] + L-Glutamate [cytosol] + H+ [cytosol] + Phosphate [cytosol]. L-glutamate transport via ABC system (EC 3.6.3.21), encoded by WP_057998430.1 and WP_057998431.1.
- L-Glutamate [extracellular space] + H+ [extracellular space] <=> L-Glutamate [cytosol] + H+ [cytosol]. L glutamate transport via proton symport  reversible, encoded by WP_058000071.1.
- ATP [cytosol] + H2O [cytosol] + Beta-1,3/1,4-glucan (Barley, n=6, Glc beta1->3,4 Glc) [extracellular space] => ADP [cytosol] + H+ [cytosol] + Phosphate [cytosol] + Beta-1,3/1,4-glucan (Barley, n=6, Glc beta1->3,4 Glc) [cytosol]. Glucan transport via ATP transporter, no gene assigned.
- ATP [cytosol] + H2O [cytosol] + Beta-1,3/1,4-glucan (Barley, n=4, Glc beta1->3,4 Glc) [extracellular space] => ADP [cytosol] + H+ [cytosol] + Phosphate [cytosol] + Beta-1,3/1,4-glucan (Barley, n=4, Glc beta1->3,4 Glc) [cytosol]. Glucan transport via ATP transporter, no gene assigned.
- L-Glutamate [extracellular space] + Sodium [extracellular space] => L-Glutamate [cytosol] + Sodium [cytosol]. Na+/glutamate symport, encoded by WP_057996731.1 or WP_058000071.1.
- ATP [cytosol] + H2O [cytosol] + Glycine betaine [extracellular space] => ADP [cytosol] + Glycine betaine [cytosol] + H+ [cytosol] + Phosphate [cytosol]. Glycine betaine transport via ABC system, encoded by (WP_057999525.1 and WP_057999526.1) or (WP_057996539.1 and WP_057996540.1 and WP_057996541.1).
- Glycine betaine [extracellular space] + H+ [extracellular space] <=> Glycine betaine [cytosol] + H+ [cytosol]. Glycine betaine transport via proton symport, reversible, encoded by WP_057998018.1.
- ATP [cytosol] + H2O [cytosol] + Glycerol 3-phosphate [extracellular space] => ADP [cytosol] + Glycerol 3-phosphate [cytosol] + H+ [cytosol] + Phosphate [cytosol]. Sn-Glycerol 3-phosphate transport via ABC system (EC 3.6.3.20), encoded by WP_057999532.1 and WP_057999696.1 and WP_083497409.1.
- L-gulonate [extracellular space] <=> L-gulonate [periplasm]. L-gulonate transport, no gene assigned.
- H+ [periplasm] + Hexadecanoate (n-C16:0) [periplasm] => H+ [cytosol] + Hexadecanoate (n-C16:0) [cytosol]. Hexadecanoate transport via proton symport, encoded by WP_057998199.1.
- ATP [cytosol] + H2O [cytosol] + Hexanesulfonate [extracellular space] => ADP [cytosol] + H+ [cytosol] + Phosphate [cytosol] + Hexanesulfonate [cytosol]. Hexanesulfonate transport via ABC system, encoded by WP_057998063.1 and WP_057998064.1 and WP_057998065.1.
- Hg2+ [extracellular space] <=> Hg2+ [cytosol]. Mercury transport, encoded by WP_058000213.1.
- H+ [extracellular space] + Hydroquinone [extracellular space] <=> H+ [cytosol] + Hydroquinone [cytosol]. Hydroquinone transport inout via proton symport, no gene assigned.
- Indole 3 acetaldehyde [cytosol] <=> Indole 3 acetaldehyde [extracellular space]. Indoleacetaldehyde transport  extracellular, no gene assigned.
- H+ [extracellular space] + L-Isoleucine [extracellular space] <=> H+ [cytosol] + L-Isoleucine [cytosol]. L isoleucine reversible transport via proton symport, encoded by WP_057998050.1 or WP_057999638.1 or (WP_057999523.1 and WP_057999524.1).
- H+ [extracellular space] + Myo-Inositol [extracellular space] <=> H+ [cytosol] + Myo-Inositol [cytosol]. Inositol transport in via proton symport, no gene assigned.
- ATP [cytosol] + H2O [cytosol] + Isethionate [extracellular space] => ADP [cytosol] + H+ [cytosol] + Phosphate [cytosol] + Isethionate [cytosol]. Isethionate transport via ABC system, encoded by WP_057998063.1 and WP_057998064.1 and WP_057998065.1.
- Potassium [extracellular space] => Potassium [cytosol]. Potassium transport via uniport (facilitated diffusion), encoded by WP_057999040.1.
- ATP [cytosol] + H2O [cytosol] + Lactose [extracellular space] => ADP [cytosol] + H+ [cytosol] + Lactose [cytosol] + Phosphate [cytosol]. Lactose transport via ABC system (import), encoded by WP_057997731.1 and WP_058000385.1 and WP_058000386.1.
- ATP [cytosol] + H2O [cytosol] + L-Leucine [extracellular space] => ADP [cytosol] + H+ [cytosol] + L-Leucine [cytosol] + Phosphate [cytosol]. L-leucine transport via ABC system, encoded by WP_057997138.1 and WP_057999609.1 and WP_057999610.1 and WP_057999746.1 and WP_057999774.1.
- H+ [extracellular space] + L-Leucine [extracellular space] <=> H+ [cytosol] + L-Leucine [cytosol]. L leucine reversible transport via proton symport, encoded by WP_057998050.1 or WP_057999638.1 or (WP_057999523.1 and WP_057999524.1).
- ATP [cytosol] + H2O [cytosol] + Laminaribiose [extracellular space] => ADP [cytosol] + H+ [cytosol] + Phosphate [cytosol] + Laminaribiose [cytosol]. Laminoribiose transport via ABC-transporter, no gene assigned.
- L-Lysine [cytosol] + H+ [extracellular space] => H+ [cytosol] + L-Lysine [extracellular space]. L lysine transport out via proton antiport reversible, encoded by WP_057997181.1 or WP_057999245.1.
- H+ [extracellular space] + D-Malate [extracellular space] => H+ [cytosol] + D-Malate [cytosol]. D malate transport in via proton symport, no gene assigned.
- L-Lactate [cytosol] + Sodium [cytosol] + 2 H+ [extracellular space] + L-Malate [extracellular space] => 2 H+ [cytosol] + L-Malate [cytosol] + L-Lactate [extracellular space] + Sodium [extracellular space]. Malate HNa lactate antiporter, encoded by WP_057999536.1.
- ATP [cytosol] + H2O [cytosol] + Maltose [extracellular space] => ADP [cytosol] + H+ [cytosol] + Maltose [cytosol] + Phosphate [cytosol]. Maltose transport via ABC system (EC 3.6.3.19), encoded by (WP_057996344.1 and WP_057997738.1 and WP_058000056.1) or (WP_057998386.1 and WP_057998387.1 and WP_057999531.1).
- ATP [cytosol] + H2O [cytosol] + Maltoheptaose [extracellular space] => ADP [cytosol] + H+ [cytosol] + Maltoheptaose [cytosol] + Phosphate [cytosol]. MALTHPabc, encoded by WP_057998386.1 and WP_057998387.1 and WP_057999531.1.
- H+ [extracellular space] + D-Mannose 1-phosphate [extracellular space] <=> H+ [cytosol] + D-Mannose 1-phosphate [cytosol]. MAN1P transport inout via proton symport, no gene assigned.
- ATP [cytosol] + H2O [cytosol] + L-Methionine [extracellular space] => ADP [cytosol] + H+ [cytosol] + L-Methionine [cytosol] + Phosphate [cytosol]. L-methionine transport via ABC system, encoded by (WP_057998983.1 and WP_057998984.1 and WP_057998985.1) or (WP_057999955.1 and WP_057999956.1 and WP_058000008.1).
- ATP [cytosol] + H2O [cytosol] + L Methionine S oxide [extracellular space] => ADP [cytosol] + H+ [cytosol] + Phosphate [cytosol] + L Methionine S oxide [cytosol]. L methionine S oxide transport via ABC system, encoded by WP_057998983.1 and WP_057998984.1 and WP_057998985.1.
- Magnesium [extracellular space] => Magnesium [cytosol]. Magnesium transport in/out via permease (no H+), encoded by WP_057996166.1 or WP_057997090.1.
- ATP [cytosol] + H2O [cytosol] + Mn2+ [extracellular space] => ADP [cytosol] + H+ [cytosol] + Mn2+ [cytosol] + Phosphate [cytosol]. Manganese transport via ABC system (EC 3.6.3.35), encoded by WP_057999337.1 or (WP_057998747.1 and WP_057998846.1) or (WP_058000371.1 and WP_058000372.1 and WP_058000373.1 and WP_058000374.1).
- ATP [cytosol] + H2O [cytosol] + Methanesulfonate [extracellular space] => ADP [cytosol] + H+ [cytosol] + Methanesulfonate [cytosol] + Phosphate [cytosol]. Methanesulfonate transport via ABC system, encoded by WP_057998063.1 and WP_057998064.1 and WP_057998065.1.
- Sodium [cytosol] + 2 H+ [extracellular space] => 2 H+ [cytosol] + Sodium [extracellular space]. Sodium proton antiporter (H:NA is 2), encoded by WP_083497374.1 or (WP_057999280.1 and WP_083497453.1).
- ATP [cytosol] + H2O [cytosol] + Nickel [extracellular space] => ADP [cytosol] + H+ [cytosol] + Nickel [cytosol] + Phosphate [cytosol]. Nickel transport via ABC system (EC 3.6.3.24), no gene assigned.
- Nitrite [cytosol] + H+ [extracellular space] => H+ [cytosol] + Nitrite [extracellular space]. Nitrite transport out via proton antiport, encoded by WP_057998416.1.
- H+ [periplasm] + Undecaprenyl diphosphate galactose-rhamnose-mannose-abequose-acetyl [cytosol] => H+ [cytosol] + Undecaprenyl diphosphate galactose-rhamnose-mannose-abequose-acetyl [periplasm]. O-antigen unit (O5) translocase, no gene assigned.
- Undecaprenyl diphosphate galactose-rhamnose-mannose-abequose-acetyl [periplasm] => Undecaprenyl diphosphate galactose-rhamnose-mannose-abequose-acetyl [extracellular space]. O-antigen unit (O5) translocase, no gene assigned.
- H+ [periplasm] + Octadecanoate (n-C18:0) [periplasm] => H+ [cytosol] + Octadecanoate (n-C18:0) [cytosol]. Octadecanoate transport via proton symport, no gene assigned.
- H+ [periplasm] + Octadecenoate (n-C18:1) [periplasm] => H+ [cytosol] + Octadecenoate (n-C18:1) [cytosol]. Octadecenoate transport via proton symport, no gene assigned.
- ATP [cytosol] + H2O [cytosol] + Phosphate [extracellular space] => ADP [cytosol] + H+ [cytosol] + 2 Phosphate [cytosol]. Phosphate transport via ABC system (EC 3.6.3.27), encoded by WP_083497294.1 or (WP_057997899.1 and WP_057997900.1 and WP_057997901.1 and WP_083497294.1) or (WP_057998757.1 and WP_057998759.1 and WP_057999258.1 and WP_057999260.1).
- 3 Sodium [extracellular space] + Phosphate [extracellular space] => 3 Sodium [cytosol] + Phosphate [cytosol]. Phosphate transport in/out via three Na+ symporter, encoded by WP_057998715.1.
- ATP [cytosol] + H2O [cytosol] + L-Proline [extracellular space] => ADP [cytosol] + H+ [cytosol] + Phosphate [cytosol] + L-Proline [cytosol]. L-proline transport via ABC system, encoded by WP_057999525.1 and WP_057999526.1.
- H+ [extracellular space] + O-Phospho-L-serine [extracellular space] <=> H+ [cytosol] + O-Phospho-L-serine [cytosol]. O Phospho L serine transport in via proton symport, no gene assigned.
- ATP [cytosol] + H2O [cytosol] + Putrescine [extracellular space] => ADP [cytosol] + H+ [cytosol] + Phosphate [cytosol] + Putrescine [cytosol]. Putrescine transport via ABC system (EC 3.6.3.31), encoded by (WP_057999096.1 and WP_057999104.1 and WP_057999105.1 and WP_057999106.1) or (WP_057999099.1 and WP_057999105.1 and WP_057999107.1 and WP_083497366.1).
- H+ [extracellular space] + Raffinose [extracellular space] => H+ [cytosol] + Raffinose [cytosol]. Raffinose transport in via proton symport, no gene assigned.
- H+ [extracellular space] + Riboflavin [extracellular space] => H+ [cytosol] + Riboflavin [cytosol]. Riboflavin transport in via proton symport, encoded by WP_057997593.1.
- Phosphoenolpyruvate [cytosol] + Salicin [extracellular space] => Pyruvate [cytosol] + Salicin 6-phosphate [cytosol]. Salicin transport via PEP:Pyr PTS, encoded by WP_057996737.1 and WP_057996738.1 and WP_057997245.1.
- H+ [extracellular space] + Sulfate [extracellular space] => H+ [cytosol] + Sulfate [cytosol]. Sulfate transport in via proton symport, encoded by WP_057996156.1 or WP_057996198.1 or WP_057999175.1.
- ATP [cytosol] + H2O [cytosol] + Spermidine [extracellular space] => ADP [cytosol] + H+ [cytosol] + Phosphate [cytosol] + Spermidine [cytosol]. Spermidine transport via ABC system (EC 3.6.3.31), encoded by (WP_057998498.1 and WP_057998499.1 and WP_057998500.1 and WP_057998501.1) or (WP_057999096.1 and WP_057999104.1 and WP_057999105.1 and WP_057999106.1) or (WP_057999099.1 and WP_057999105.1 and WP_057999107.1 and WP_083497366.1).
- Sulfur [extracellular space] <=> Sulfur [cytosol]. Sulfur diffusion, spontaneous (no gene).
- Phosphoenolpyruvate [cytosol] + Sucrose [extracellular space] => Pyruvate [cytosol] + Sucrose 6-phosphate [cytosol]. Sucrose transport via PEP:Pyr PTS, encoded by WP_057996737.1 and WP_057996738.1 and WP_057998083.1.
- ATP [cytosol] + H2O [cytosol] + Sulfoacetate [extracellular space] => ADP [cytosol] + H+ [cytosol] + Phosphate [cytosol] + Sulfoacetate [cytosol]. Sulfoacetate transport via ABC system, encoded by WP_057998063.1 and WP_057998064.1 and WP_057998065.1.
- Succinate [cytosol] + L-tartrate [extracellular space] <=> L-tartrate [cytosol] + Succinate [extracellular space]. Tartrate/succinate antiporter, no gene assigned.
- ATP [cytosol] + H2O [cytosol] + Taurine [extracellular space] => ADP [cytosol] + H+ [cytosol] + Phosphate [cytosol] + Taurine [cytosol]. Taurine transport via ABC system (EC 3.6.3.36), encoded by WP_057998063.1 and WP_057998064.1 and WP_057998065.1.
- H+ [extracellular space] + Thymidine [extracellular space] => H+ [cytosol] + Thymidine [cytosol]. Thymidine transport in via proton symport, encoded by WP_057998007.1.
- H+ [extracellular space] + Thymine [extracellular space] <=> H+ [cytosol] + Thymine [cytosol]. Thymine transport inout via proton symport, no gene assigned.
- H+ [extracellular space] + L-Threonine [extracellular space] <=> H+ [cytosol] + L-Threonine [cytosol]. L threonine reversible transport via proton symport, encoded by WP_057998078.1.
- ATP [cytosol] + H2O [cytosol] + Trehalose [extracellular space] => ADP [cytosol] + H+ [cytosol] + Phosphate [cytosol] + Trehalose [cytosol]. Trehalose  transport via ABC system, encoded by WP_057998386.1 and WP_057998387.1 and WP_057999531.1.
- Phosphoenolpyruvate [cytosol] + Trehalose [extracellular space] => Pyruvate [cytosol] + Alpha,alpha'-Trehalose 6-phosphate [cytosol]. Trehalose transport via PEP:Pyr PTS (EC 2.7.1.69), encoded by WP_057996737.1 and WP_057996738.1 and WP_057998083.1.
- H+ [extracellular space] + L-Tryptophan [extracellular space] <=> H+ [cytosol] + L-Tryptophan [cytosol]. L tryptophan reversible transport via proton symport, encoded by WP_057996263.1.
- H+ [extracellular space] + Uracil [extracellular space] => H+ [cytosol] + Uracil [cytosol]. Uracil transport in via proton symport, encoded by WP_057997005.1.
- H+ [extracellular space] + Urate [extracellular space] <=> H+ [cytosol] + Urate [cytosol]. Urate permease, encoded by WP_057997595.1 or WP_057997687.1.
- H+ [extracellular space] + L-Valine [extracellular space] <=> H+ [cytosol] + L-Valine [cytosol]. L valine reversible transport via proton symport, encoded by WP_057998050.1 or WP_057999638.1 or (WP_057999523.1 and WP_057999524.1).
- H+ [extracellular space] + Xanthine [extracellular space] => H+ [cytosol] + Xanthine [cytosol]. Xanthine transport in via proton symport, encoded by WP_057997595.1 or WP_057997687.1.
- ATP [cytosol] + H2O [cytosol] + Xylotriose [extracellular space] => ADP [cytosol] + H+ [cytosol] + Phosphate [cytosol] + Xylotriose [cytosol]. Xylotriose ABC transport, no gene assigned.
- ATP [cytosol] + H2O [cytosol] + D-Xylose [extracellular space] => ADP [cytosol] + H+ [cytosol] + Phosphate [cytosol] + D-Xylose [cytosol]. D-xylose transport via ABC system, encoded by (WP_057998386.1 and WP_057998387.1 and WP_057999531.1) or (WP_057998923.1 and WP_057998932.1 and WP_058000331.1).
- ATP [cytosol] + H2O [cytosol] + Xylobiose [extracellular space] => ADP [cytosol] + H+ [cytosol] + Phosphate [cytosol] + Xylobiose [cytosol]. Xylobiose ABC transport, no gene assigned.
- ATP [cytosol] + H2O [cytosol] + D-Ribose [extracellular space] => ADP [cytosol] + H+ [cytosol] + Phosphate [cytosol] + D-Ribose [cytosol]. D-ribose transport via ABC system (EC 3.6.3.17), encoded by (WP_057998386.1 and WP_057998387.1 and WP_057999531.1) or (WP_057998930.1 and WP_057998931.1 and WP_057998932.1) or (WP_057996681.1 and WP_057998929.1 and WP_057998931.1 and WP_057998932.1).
- ATP [cytosol] + H2O [cytosol] + D-Ribose [cytosol] => ADP [cytosol] + H+ [cytosol] + Phosphate [cytosol] + D-Ribose [extracellular space]. D ribose transport out via ABC system, encoded by WP_057996681.1 and WP_057998929.1 and WP_057998931.1 and WP_057998932.1.
- Zinc [cytosol] + H+ [extracellular space] + Potassium [extracellular space] => H+ [cytosol] + Potassium [cytosol] + Zinc [extracellular space]. Zinc transport out via antiport, encoded by WP_057999152.1.
- ATP [cytosol] + H2O [cytosol] + Zinc [extracellular space] => ADP [cytosol] + H+ [cytosol] + Phosphate [cytosol] + Zinc [cytosol]. Zinc transport via ABC system (EC 3.6.3.5), encoded by WP_057999337.1 or (WP_057998747.1 and WP_057998846.1).

Subsystem: Transport